Siroheme biosynthesis in Rhizobium gallicum bv. gallicum R602sp

Class: Porphyrin-containing compound metabolism. Proteins placed by automatic annotation (unreviewed entries).

Sub-pathway: sirohydrochlorin from precorrin-2
Step 1 of 1: precorrin-2 dehydrogenase (EC 1.3.1.76). Genes: cysG-1 (RGR602_CH01850, A0A0B4X3S3), cysG-2 (RGR602_PC01454, A0A0B4XFI6)
  precorrin-2 + NAD(+) = sirohydrochlorin + NADH + 2 H(+) [RHEA:15613]

Not placed at a step:
Other members. Genes: cobA (RGR602_CH02272, A0A0B4X0Z7)
